One subsystem of 1307443.5 (emmamglass/PATHGENN), a genome-scale metabolic model of Fusobacterium hwasookii ChDC F206: 17 reactions and 9 genes.
The model file names no subsystems; reactions are grouped by the subsystem or pathway that their identifiers have in BiGG, VMH, KEGG or MetaCyc, so a group may be only a fragment of its pathway.
Gene identifiers with a prefix, such as fhw:RN87_02020, appear to be sequence matches in KEGG and can belong to other species.

1. (R)-2,3-Dihydroxy-3-methylbutanoate:NADP+ oxidoreductase, EC 1.1.1.86
   NADP + 2,3-Dihydroxy-isovalerate <=> NADPH + H+ + 2-Oxo-3-hydroxyisovalerate  (cytosol)
   Genes: fhw:RN87_02020

2. (S)-2-Acetolactate methylmutase, EC 1.1.1.86, 5.4.99.3
   (2S)-2-hydroxy-2-methyl-3-oxobutanoate <=> 2-Oxo-3-hydroxyisovalerate  (cytosol)
   Genes: fhw:RN87_02020

3. (R)-2,3-Dihydroxy-3-methylpentanoate:NADP+ oxidoreductase, EC 1.1.1.86
   2,3-Dihydroxy-3-methylvalerate + NADP <=> NADPH + H+ + (R)-3-Hydroxy-3-methyl-2-oxopentanoate  (cytosol)
   Genes: fhw:RN87_02020

4. (S)-2-Aceto-2-hydroxybutanoate:NADP+ oxidoreductase (isomerizing), EC 1.1.1.86, 5.4.99.3
   2-Aceto-2-hydroxybutanoate <=> (R)-3-Hydroxy-3-methyl-2-oxopentanoate  (cytosol)
   Genes: fhw:RN87_02020

5. (2R,3S)-3-isopropylmalate:NAD+ oxidoreductase, EC 1.1.1.85
   3-Isopropylmalate + NAD <=> 2-isopropyl-3-oxosuccinate + NADH + H+  (cytosol)
   Genes: fhw:RN87_02010

6. Dihydroxy-Acid Dehydratase, EC 4.2.1.9
   2,3-Dihydroxy-3-methylvalerate => H2O + 3MOP  (cytosol)
   Genes: fhw:RN87_01975

7. Valine--Pyruvate Aminotransferase, EC 2.6.1.66
   L-Valine + Pyruvate <=> L-Alanine + 3-Methyl-2-oxobutanoate  (cytosol)
   Genes: bpsc:BBPC_0939

8. 2-Isopropylmalate Synthase, EC 2.3.3.13, 4.1.3.12
   3-Methyl-2-oxobutanoate + H2O + Acetyl-CoA => 2-Isopropylmalate + CoA + H+  (cytosol)
   Genes: fhw:RN87_01995

9. Isopropylmalate Isomerase, EC 4.2.1.33
   2-Isopropylmalate <=> H2O + 2-Isopropylmaleate  (cytosol)
   Genes: fhw:RN87_02005 or fhw:RN87_02000

10. Isopropylmalate Isomerase, EC 4.2.1.33
   3-Isopropylmalate <=> 2-Isopropylmaleate + H2O  (cytosol)
   Genes: fhw:RN87_02005 or fhw:RN87_02000

11. (R)-2-Methylmalate Hydro-Lyase, EC 4.2.1.35
   D-Citramalate <=> H2O + Citraconate  (cytosol)
   Genes: fhw:RN87_02005 or fhw:RN87_02000

12. 2-methylmaleate hydratase
   Citraconate + H2O <=> D-erythro-3-Methylmalate  (cytosol)
   Genes: fhw:RN87_02005 or fhw:RN87_02000

13. (2R,3S)-3-methylmalate:NAD+ oxidoreductase, EC 1.1.1.85
   D-erythro-3-Methylmalate + NAD => NADH + CO2 + 2-Oxobutyrate  (cytosol)
   Genes: fhw:RN87_02010

14. Acetolactate Synthase, EC 2.2.1.6
   Pyruvate + H+ + 2-Oxobutyrate <=> CO2 + 2-Aceto-2-hydroxybutanoate  (cytosol)
   Genes: fhw:RN87_01990 or fhw:RN87_01985

15. (S)-2-acetolactate pyruvate-lyase (carboxylating), EC 2.2.1.6, 4.1.3.18
   2 Pyruvate + H+ => CO2 + (2S)-2-hydroxy-2-methyl-3-oxobutanoate  (cytosol)
   Genes: fhw:RN87_01990 or fhw:RN87_01985

16. (R)-2,3-Dihydroxy-3-methylbutanoate:NADP+ oxidoreductase (isomerizing), EC 1.1.1.86
   (2S)-2-hydroxy-2-methyl-3-oxobutanoate + NADPH + H+ <=> (2R)-2,3-dihydroxy-3-methylbutanoate + NADP  (cytosol)
   Genes: fhw:RN87_02020

17. (R)-2,3-Dihydroxy-3-methylbutanoate hydro-lyase, EC 4.2.1.9
   (2R)-2,3-dihydroxy-3-methylbutanoate => H2O + 3-Methyl-2-oxobutanoate  (cytosol)
   Genes: fhw:RN87_01975

Subsystem: Valine, leucine and isoleucine biosynthesis